One subsystem of AGORA2 Kocuria palustris CD07 3, a genome-scale metabolic model of Kocuria palustris CD07 3, version 2.01: 7 reactions and 6 genes.
Reactions are grouped by the subsystem they have in other AGORA2 strains.

1. hydroxyethylthiazole kinase, EC 2.7.1.50
   4-Methyl-5-(2-hydroxyethyl)-thiazole + ATP -> 4-Methyl-5-(2-phosphoethyl)-thiazole + ADP + H+  (cytoplasm)
   Genes: Kocuria_palustris_CD07_3__.RAST.CDS.492

2. thiamine-phosphate diphosphorylase, EC 2.5.1.3
   2-Methyl-4-amino-5-hydroxymethylpyrimidine diphosphate + 4-Methyl-5-(2-phosphoethyl)-thiazole + H+ -> Diphosphate + Thiamin monophosphate  (cytoplasm)
   Genes: Kocuria_palustris_CD07_3__.RAST.CDS.491

3. thiamine-phosphate kinase, EC 2.7.4.16
   ATP + Thiamin monophosphate -> ADP + Thiamine diphosphate  (cytoplasm)
   Genes: Kocuria_palustris_CD07_3__.RAST.CDS.758

4. hydroxymethylpyrimidine kinase (ATP), EC 2.7.1.49
   4-Amino-5-hydroxymethyl-2-methylpyrimidine + ATP -> 4-Amino-2-methyl-5-phosphomethylpyrimidine + ADP + H+  (cytoplasm)
   Genes: Kocuria_palustris_CD07_3__.RAST.CDS.490

5. phosphomethylpyrimidine kinase, EC 2.7.4.7
   4-Amino-2-methyl-5-phosphomethylpyrimidine + ATP -> 2-Methyl-4-amino-5-hydroxymethylpyrimidine diphosphate + ADP  (cytoplasm)
   Genes: Kocuria_palustris_CD07_3__.RAST.CDS.490

6. thiazole phosphate synthesis
   ATP + L-cysteine + 1-deoxy-D-xylulose 5-phosphate + L-tyrosine -> 4-Hydroxy-benzyl alcohol + 4-Methyl-5-(2-phosphoethyl)-thiazole + L-alanine + AMP + CO2 + H2O + H+ + Diphosphate  (cytoplasm)
   Genes: unknown genes and Kocuria_palustris_CD07_3__.RAST.CDS.2142 and unknown gene and Kocuria_palustris_CD07_3__.RAST.CDS.925 and unknown gene

7. Thiamin Pyrophosphokinase (Ec 2.7.6.2)
   ATP + Thiamin -> AMP + H+ + Thiamine diphosphate  (cytoplasm)

Subsystem: Thiamine metabolism